Thymidylate biosynthesis in Candidatus Nitrotoga arctica 6680

Genome GCF_918378365.1 (Betaproteobacteria); 5 of 7 orthologous groups present.

- NrdD, Anaerobic ribonucleoside-triphosphate reductase (COG1328; EC 1.1.98.6): MKZ32_RS00655 (WP_239795491.1, 923 aa)
- Dcd, dCTP deaminase (COG0717; EC 3.5.4.13): MKZ32_RS12900 (WP_239797641.1, 188 aa)
- Dut, dUTP pyrophosphatase (dUTPase) (COG0756; EC 3.6.1.23): MKZ32_RS06050 (WP_239796444.1, 150 aa)
- ThyA, Thymidylate synthase (COG0207; EC 2.1.1.45): MKZ32_RS12410 (WP_239797553.1, 264 aa)
- Tmk, Thymidylate kinase (COG0125; EC 2.7.4.9): MKZ32_RS07750 (WP_239796759.1, 202 aa)
Not found in this genome: Dut2 (COG4508), ThyX (COG1351)
